Folate transport and metabolism - Alloalcanivorax xenomutans
KEGG pathway axe04981
Organism: Alloalcanivorax xenomutans (Prokaryotes > Bacteria > other Gammaproteobacteria > Alloalcanivorax)
Projected from a reference pathway through KEGG orthologs, so not all of it need apply to this organism.
Class: Organismal Systems > Digestive system

## Genes
  P40_02170: dihydrofolate reductase [K00287; EC 1.5.1.3]
  P40_10705: methionine synthase [K00548; EC 2.1.1.13]
  P40_02165: thymidylate synthase [K00560; EC 2.1.1.45]
  glyA (P40_03825): serine hydroxymethyltransferase [K00600; EC 2.1.2.1]
  P40_01340: 5-formyltetrahydrofolate cyclo-ligase [K01934; EC 6.3.3.2]
